# LPERR06G03910 targets

Organism: Leersia perrieri
Source: PlantRegMap
Method: promoter scan with the factor's binding motif, no further support

Genes with the motif in their promoter (436):
LPERR02G29760, LPERR10G12370, LPERR02G10530, LPERR04G23920, LPERR06G00710, LPERR10G07810, LPERR01G03170, LPERR10G00040, LPERR06G13620, LPERR03G09010, GATA, LPERR12G15430, LPERR09G10610, LPERR06G09840, LPERR02G10310, LPERR03G05330, EIF6, LPERR01G07780, LPERR02G28650, LPERR04G07460, LPERR08G07300, LPERR06G19900, LPERR02G22240, LPERR12G14460, LPERR03G23400,
LPERR02G01460, LPERR10G01860, LPERR10G08160, LPERR08G13930, LPERR08G08090, LPERR07G21980, LPERR06G12520, LPERR02G07060, LPERR04G25580, LPERR11G13000, LPERR03G33010, LPERR05G00770, LPERR12G03060, LPERR08G04490, LPERR04G23770, LPERR09G06450, LPERR02G14490, LPERR02G09100, LPERR07G10890, LPERR01G35280, LPERR09G11300, LPERR03G16670, LPERR11G03390, LPERR09G02410, LPERR03G21510,
LPERR08G18460, LPERR08G13640, LPERR04G05380, LPERR10G09750, LPERR02G13950, LPERR12G01800, LPERR08G11710, LPERR06G17600, LPERR01G01630, LPERR11G03550, LPERR09G04220, LPERR06G08980, LPERR10G02680, LPERR07G04060, LPERR07G10530, LPERR06G04970, LPERR03G16540, LPERR03G21260, LPERR12G14280, LPERR03G23390, LPERR02G04350, LPERR01G37350, LPERR05G23040, LPERR02G11460, LPERR04G15870,
LPERR05G13190, LPERR12G06330, LPERR05G12540, LPERR10G12180, LPERR10G08710, LPERR04G25020, LPERR10G04690, LPERR03G16730, LPERR02G00630, LPERR12G04540, LPERR11G06080, LPERR05G15010, LPERR01G14100, LPERR03G04420, LPERR10G10230, LPERR06G06610, LPERR05G09920, LPERR10G11390, LPERR03G31320, LPERR08G01290, LPERR06G03020, LPERR01G27540, LPERR12G03840, LPERR03G00390, LPERR06G09820,
LPERR12G15970, LPERR03G11910, LPERR10G13760, LPERR01G16700, LPERR01G39700, LPERR09G06650, LPERR10G10620, LPERR07G02880, LPERR04G01670, LPERR07G21870, LPERR03G04460, LPERR05G12260, LPERR10G13950, LPERR12G03510, LPERR05G19430, LPERR01G34090, LPERR11G18310, LPERR01G11930, LPERR05G17900, LPERR10G09820, LPERR10G05020, LPERR07G03980, LPERR03G03800, LPERR03G31760, LPERR04G20970,
LPERR06G14130, LPERR01G04640, LPERR07G21160, LPERR08G18060, LPERR01G09390, LPERR03G17030, LPERR07G23840, LPERR08G09390, LPERR04G20390, LPERR10G13820, LPERR01G19680, LPERR04G06770, LPERR05G02900, LPERR12G04550, LPERR07G18670, LPERR12G09730, LPERR07G04860, LPERR01G19020, LPERR03G29310, LPERR10G14370, LPERR02G18650, LPERR07G05960, LPERR03G29230, LPERR02G06840, LPERR09G11670,
LPERR09G02120, LPERR09G09740, LPERR07G22740, LPERR07G21300, LPERR12G14570, LPERR05G15260, LPERR11G05800, LPERR03G13110, LPERR07G21140, LPERR03G03260, LPERR01G36440, LPERR01G18080, LPERR01G25070, LPERR01G14580, LPERR01G30750, LPERR07G05010, LPERR11G15390, LPERR01G17420, LPERR07G02410, LPERR05G16340, LPERR09G08550, LPERR01G21620, LPERR07G16060, LPERR10G10970, LPERR03G15620,
LPERR05G08810, LPERR03G32870, LPERR03G18610, LPERR07G05700, LPERR03G20390, LPERR09G08610, LPERR10G10680, LPERR09G10850, LPERR02G09380, LPERR08G10990, LPERR10G00190, LPERR07G06120, LPERR04G13490, LPERR12G09650, LPERR03G29290, LPERR08G03350, LPERR09G11760, LPERR08G18030, LPERR07G18020, LPERR01G31270, LPERR03G11230, LPERR08G02360, LPERR01G07320, LPERR07G02320, LPERR01G30210,
LPERR04G11240, LPERR09G05130, LPERR08G16410, LPERR05G05290, LPERR07G09720, LPERR06G22880, LPERR03G19120, LPERR11G09010, LPERR01G33290, LPERR12G11610, LPERR01G37130, LPERR11G12750, LPERR05G22400, LPERR05G04530, LPERR04G06720, LPERR10G00590, LPERR02G21140, LPERR03G17260, LPERR05G03560, LPERR02G17020, LPERR12G13980, LPERR11G17270, LPERR05G17680, LPERR08G11020, LPERR09G06610,
LPERR01G35270, LPERR08G18630, LPERR05G21850, LPERR05G18610, LPERR11G08740, LPERR11G09840, LPERR12G05060, LPERR03G22600, LPERR08G17560, LPERR03G34480, EPlLPEG00000000044, LPERR11G12300, LPERR12G05570, LPERR01G17630, LPERR03G01080, LPERR08G19660, LPERR03G22210, LPERR07G16290, LPERR03G33760, LPERR03G03280, LPERR06G06070, LPERR05G09930, LPERR04G03440, LPERR02G02670, LPERR04G06650,
LPERR01G08080, LPERR04G02180, LPERR03G24890, LPERR03G14640, LPERR11G10990, LPERR07G09040, LPERR12G12830, LPERR04G25850, LPERR05G15100, EPlLPEG00000000246, LPERR04G12490, LPERR02G14450, LPERR01G35320, LPERR02G10240, LPERR07G16770, LPERR01G31820, LPERR10G13260, LPERR02G06860, LPERR11G16400, LPERR01G17380, LPERR03G23190, LPERR02G15660, LPERR07G06770, LPERR07G21820, LPERR10G08510,
LPERR03G21720, LPERR10G14360, LPERR03G10040, LPERR01G18070, LPERR04G01930, LPERR01G17230, LPERR02G06240, LPERR03G23640, LPERR01G36150, LPERR04G10580, LPERR11G15550, LPERR07G19720, LPERR07G12000, LPERR12G15960, EPlLPEG00000000997, LPERR07G09390, LPERR05G19440, LPERR01G24460, LPERR06G04680, LPERR12G03550, LPERR03G24800, LPERR02G10600, LPERR05G17070, LPERR02G14190, LPERR09G12850,
LPERR02G24150, LPERR06G00870, LPERR06G11870, LPERR10G02210, LPERR09G02310, LPERR07G03670, LPERR06G09410, LPERR01G13840, LPERR05G23100, LPERR10G14560, LPERR09G03500, LPERR09G06330, LPERR08G20650, LPERR04G16490, LPERR04G00910, LPERR01G15450, LPERR02G09580, LPERR08G03250, LPERR08G12650, LPERR07G03750, LPERR03G09860, LPERR03G30130, PSD2, LPERR03G32900, LPERR03G23850,
LPERR10G01870, LPERR05G10550, LPERR04G24530, LPERR12G03760, LPERR05G09900, LPERR06G04470, LPERR04G05170, LPERR11G10680, LPERR07G04120, LPERR04G18350, LPERR07G11210, LPERR03G15160, LPERR02G08010, LPERR11G12440, LPERR05G11240, LPERR03G08840, LPERR02G07290, LPERR02G14350, LPERR09G11310, LPERR10G09330, LPERR01G06820, LPERR10G09980, LPERR10G02730, LPERR03G14940, LPERR02G03320,
LPERR01G28520, LPERR08G19610, LPERR06G04410, LPERR11G05470, LPERR02G29460, LPERR10G10860, LPERR10G04300, LPERR04G09290, LPERR07G10580, LPERR01G27140, LPERR01G12490, LPERR04G14350, LPERR03G21030, LPERR03G30140, LPERR01G25580, LPERR02G26390, LPERR05G23250, LPERR04G16710, LPERR08G05120, LPERR02G20190, LPERR02G02660, LPERR10G01390, LPERR01G16210, LPERR08G10040, LPERR10G12460,
LPERR11G19250, LPERR12G11840, LPERR07G04710, LPERR09G11320, LPERR11G10830, LPERR04G20790, LPERR04G09880, LPERR11G07610, LPERR02G14200, LPERR09G11240, LPERR04G00710, LPERR01G14870, LPERR07G02070, LPERR04G08360, LPERR05G19850, LPERR01G34410, LPERR07G19870, LPERR08G13250, LPERR10G09010, LPERR02G30050, LPERR05G02870, LPERR10G12150, LPERR07G23200, LPERR03G12940, LPERR11G07220,
LPERR03G22110, LPERR12G11500, LPERR01G07710, LPERR03G23950, LPERR03G11550, LPERR07G02830, LPERR08G03900, LPERR12G04370, LPERR07G21040, LPERR05G05100, LPERR02G16830, LPERR01G15960, LPERR07G17140, LPERR06G18100, LPERR12G11920, LPERR07G21290, LPERR12G05630, LPERR04G00120, LPERR01G12350, LPERR02G17200, LPERR05G22830, LPERR05G07170, LPERR07G15690, LPERR07G19310, LPERR05G16310,
LPERR01G22910, LPERR07G03360, LPERR02G10020, LPERR07G12040, LPERR06G17310, LPERR09G04930, LPERR09G05080, LPERR11G01670, LPERR04G16720, LPERR10G12900, LPERR02G13240
